Pathway: Valine, leucine and isoleucine biosynthesis - Uruburuella suis
KEGG pathway usu00290
Organism: Uruburuella suis (Prokaryotes > Bacteria > Betaproteobacteria > Uruburuella)
Genes are placed on KEGG's reference pathway by orthology. The organism may not use every step.
Class: Metabolism > Amino acid metabolism

## Valine/isoleucine biosynthesis, pyruvate => valine / 2-oxobutanoate => isoleucine (module M00019, complete in this genome)
Step 1: Pyruvate => (S)-2-Acetolactate. (S)-2-Acetolactate + CO2 <=> 2 Pyruvate (R00226, EC 2.2.1.6). Catalysed by acetolactate synthase I/II/III large subunit: ilvB (LVJ78_02850); acetolactate synthase I/III small subunit: ilvN (LVJ78_02855).
Step 2: (S)-2-Acetolactate <=> 3-Hydroxy-3-methyl-2-oxobutanoic acid (R05071, EC 1.1.1.86). Catalysed by ketol-acid reductoisomerase: ilvC (LVJ78_02865).
Step 3: 3-Hydroxy-3-methyl-2-oxobutanoic acid <=> (R)-2,3-Dihydroxy-3-methylbutanoate. (R)-2,3-Dihydroxy-3-methylbutanoate + NADP+ <=> 3-Hydroxy-3-methyl-2-oxobutanoic acid + NADPH + H+ (R04440, EC 1.1.1.86). Catalysed by ketol-acid reductoisomerase: ilvC.
* Alternative to steps 2-3: (S)-2-Acetolactate => (R)-2,3-Dihydroxy-3-methylbutanoate. (R)-2,3-Dihydroxy-3-methylbutanoate + NADP+ <=> (S)-2-Acetolactate + NADPH + H+ (R04439, EC 1.1.1.86). Catalysed by ketol-acid reductoisomerase: ilvC.
Step 4: (R)-2,3-Dihydroxy-3-methylbutanoate => 3-Methyl-2-oxobutanoic acid. (R)-2,3-Dihydroxy-3-methylbutanoate <=> 3-Methyl-2-oxobutanoic acid + H2O (R04441, EC 4.2.1.9). Catalysed by dihydroxy-acid dehydratase: ilvD (LVJ78_06920).
Step 5: 3-Methyl-2-oxobutanoic acid => L-Valine. L-Valine + 2-Oxoglutarate <=> 3-Methyl-2-oxobutanoic acid + L-Glutamate (R01214, EC 2.6.1.42). Catalysed by branched-chain amino acid aminotransferase: LVJ78_07580.
Step 6: New starting compound: 2-Oxobutanoate => (S)-2-Aceto-2-hydroxybutanoate. Pyruvate + 2-Oxobutanoate <=> (S)-2-Aceto-2-hydroxybutanoate + CO2 (R08648, EC 2.2.1.6). Catalysed by acetolactate synthase I/II/III large subunit: ilvB; acetolactate synthase I/III small subunit: ilvN.
Step 7: (S)-2-Aceto-2-hydroxybutanoate <=> (R)-3-Hydroxy-3-methyl-2-oxopentanoate (R05069, EC 1.1.1.86). Catalysed by ketol-acid reductoisomerase: ilvC.
Step 8: (R)-3-Hydroxy-3-methyl-2-oxopentanoate <=> (R)-2,3-Dihydroxy-3-methylpentanoate. (R)-2,3-Dihydroxy-3-methylpentanoate + NADP+ <=> (R)-3-Hydroxy-3-methyl-2-oxopentanoate + NADPH + H+ (R05068, EC 1.1.1.86). Catalysed by ketol-acid reductoisomerase: ilvC.
Step 9: (R)-2,3-Dihydroxy-3-methylpentanoate => (S)-3-Methyl-2-oxopentanoic acid. (R)-2,3-Dihydroxy-3-methylpentanoate <=> (S)-3-Methyl-2-oxopentanoic acid + H2O (R05070, EC 4.2.1.9). Catalysed by dihydroxy-acid dehydratase: ilvD.
Step 10: (S)-3-Methyl-2-oxopentanoic acid => L-Isoleucine. L-Isoleucine + 2-Oxoglutarate <=> (S)-3-Methyl-2-oxopentanoic acid + L-Glutamate (R02199, EC 2.6.1.42). Catalysed by branched-chain amino acid aminotransferase: LVJ78_07580.

## Leucine biosynthesis, 2-oxoisovalerate => 2-oxoisocaproate (module M00432, complete in this genome)
Step 1: 3-Methyl-2-oxobutanoic acid + Acetyl-CoA => alpha-Isopropylmalate. alpha-Isopropylmalate + CoA <=> Acetyl-CoA + 3-Methyl-2-oxobutanoic acid + H2O (R01213, EC 2.3.3.13). Catalysed by 2-isopropylmalate synthase: LVJ78_02770.
Step 2: alpha-Isopropylmalate <=> (2R,3S)-3-Isopropylmalate. alpha-Isopropylmalate <=> 2-Isopropylmaleate + H2O (R03968, EC 4.2.1.33). Catalysed by 3-isopropylmalate/(R)-2-methylmalate dehydratase large subunit: leuC (LVJ78_06525); 3-isopropylmalate/(R)-2-methylmalate dehydratase small subunit: leuD (LVJ78_06545). Then: (2R,3S)-3-Isopropylmalate <=> 2-Isopropylmaleate + H2O (R04001, EC 4.2.1.33). Catalysed by 3-isopropylmalate/(R)-2-methylmalate dehydratase large subunit: leuC; 3-isopropylmalate/(R)-2-methylmalate dehydratase small subunit: leuD.
Step 3: (2R,3S)-3-Isopropylmalate => 4-Methyl-2-oxopentanoate. (2R,3S)-3-Isopropylmalate + NAD+ <=> (2S)-2-Isopropyl-3-oxosuccinate + NADH + H+ (R04426, EC 1.1.1.85). Catalysed by 3-isopropylmalate dehydrogenase: leuB (LVJ78_04960). Then: 4-Methyl-2-oxopentanoate + CO2 <=> (2S)-2-Isopropyl-3-oxosuccinate (R01652). Non-enzymatic.

## Isoleucine biosynthesis, pyruvate => 2-oxobutanoate (module M00535, partly present)
Step 1: Pyruvate => (R)-2-Methylmalate. Reaction R07399. No gene is listed for this step.
Step 2: (R)-2-Methylmalate => 2-Methylmaleate. (R)-2-Methylmalate <=> 2-Methylmaleate + H2O (R03896, EC 4.2.1.35). Catalysed by 3-isopropylmalate/(R)-2-methylmalate dehydratase large subunit: leuC; 3-isopropylmalate/(R)-2-methylmalate dehydratase small subunit: leuD.
Step 3: 2-Methylmaleate => D-erythro-3-Methylmalate. 2-Methylmaleate + H2O <=> D-erythro-3-Methylmalate (R03898, EC 4.2.1.35). Catalysed by 3-isopropylmalate/(R)-2-methylmalate dehydratase large subunit: leuC; 3-isopropylmalate/(R)-2-methylmalate dehydratase small subunit: leuD.
Step 4: D-erythro-3-Methylmalate => 2-Oxobutanoate. 2-Oxobutanoate + CO2 + NADH + H+ <=> D-erythro-3-Methylmalate + NAD+ (R00994, EC 1.1.1.85). Catalysed by 3-isopropylmalate dehydrogenase: leuB.

## Further reactions
* L-Threonine => 2-Oxobutanoate. L-Threonine <=> 2-Oxobutanoate + Ammonia (R00996, EC 4.3.1.19). Catalysed by threonine dehydratase: ilvA (LVJ78_06600).
* L-Leucine <=> 4-Methyl-2-oxopentanoate. L-Leucine + 2-Oxoglutarate <=> 4-Methyl-2-oxopentanoate + L-Glutamate (R01090, EC 2.6.1.42). Catalysed by branched-chain amino acid aminotransferase: LVJ78_07580.

## Modules complete in this genome
* Valine/isoleucine biosynthesis, pyruvate => valine / 2-oxobutanoate => isoleucine (M00019)
* Isoleucine biosynthesis, threonine => 2-oxobutanoate => isoleucine (M00570)
* Leucine biosynthesis, 2-oxoisovalerate => 2-oxoisocaproate (M00432)
